EMBL GEMs Rickettsia asembonensis NMRCii: Citric Acid Cycle
Organism: Rickettsia asembonensis NMRCii
9 reactions and 7 genes.
The model file names no subsystems; reactions are grouped by the subsystem or pathway that their identifiers have in BiGG, VMH, KEGG or MetaCyc, so a group may be only a fragment of its pathway.

1. Oxoglutarate dehydrogenase (dihydrolipoamide S-succinyltransferase) (AKGDb), EC 2.3.1.61
   Coenzyme A + S Succinyldihydrolipoamide -> Succinyl-CoA + Dihydrolipoamide  (cytosol)
   Genes: WP_041078892.1

2. Succinyl-CoA synthetase (ADP-forming) (SUCOAS), EC 6.2.1.5
   ATP + Coenzyme A + Succinate <-> ADP + Phosphate + Succinyl-CoA  (cytosol)
   Genes: WP_040257675.1 and WP_041077730.1

3. Fumarase (FUM), EC 4.2.1.2
   Fumarate + H2O <-> L-Malate  (cytosol)
   Genes: WP_041078323.1

4. Malate dehydrogenase (MDH), EC 1.1.1.37
   L-Malate + Nicotinamide adenine dinucleotide <-> H+ + Nicotinamide adenine dinucleotide - reduced + Oxaloacetate  (cytosol)
   Genes: WP_041078080.1

5. Citrate synthase (CS), EC 2.3.3.3
   Acetyl-CoA + H2O + Oxaloacetate -> Citrate + Coenzyme A + H+  (cytosol)
   Genes: WP_041079545.1

6. Aconitase (ACONT), EC 4.2.1.3
   Citrate <-> Isocitrate  (cytosol)
   Genes: WP_041079273.1

7. Aconitase (half-reaction B, Isocitrate hydro-lyase) (ACONTb), EC 4.2.1.3
   Cis-Aconitate + H2O <-> Isocitrate  (cytosol)
   Genes: WP_041079273.1

8. Aconitase (half-reaction A, Citrate hydro-lyase) (ACONTa), EC 4.2.1.3
   Citrate <-> Cis-Aconitate + H2O  (cytosol)
   Genes: WP_041079273.1

9. Succinate dehydrogenase (SUCD1), EC 1.3.5.1
   Flavin adenine dinucleotide reduced + Fumarate -> Flavin adenine dinucleotide oxidized + Succinate  (cytosol)